Protein ubiquitination in Ameiurus melas

Class: Protein modification. Proteins placed by automatic annotation (unreviewed entries).

Member: small monomeric GTPase (EC 3.6.5.2). Genes: AMELA_G00112160 (A0A7J6AQB9), AMELA_G00022230 (A0A7J6BC04)
  GTP + H2O = GDP + phosphate + H(+) [RHEA:19669]
Member: non-specific serine/threonine protein kinase (EC 2.7.11.1). Genes: AMELA_G00288740 (A0A7J5ZLB1)
  L-threonyl-[protein] + ATP = O-phospho-L-threonyl-[protein] + ADP + H(+) [RHEA:46608]
  L-seryl-[protein] + ATP = O-phospho-L-seryl-[protein] + ADP + H(+) [RHEA:17989]
Other members. Genes: AMELA_G00293080 (A0A7J5ZHZ8), AMELA_G00293160 (A0A7J5ZI10), AMELA_G00293210 (A0A7J5ZI28), AMELA_G00293070 (A0A7J5ZIG7), AMELA_G00287870 (A0A7J5ZJH9), AMELA_G00279430 (A0A7J5ZJV2), AMELA_G00293020 (A0A7J5ZK33), AMELA_G00281770 (A0A7J5ZKE2), AMELA_G00287890 (A0A7J5ZL45), AMELA_G00286740 (A0A7J5ZL83), AMELA_G00267790 (A0A7J5ZMG6), AMELA_G00286730 (A0A7J5ZMT7), AMELA_G00269510 (A0A7J5ZMW2), AMELA_G00270180 (A0A7J5ZNQ1), AMELA_G00261360 (A0A7J5ZNY7), AMELA_G00267970 (A0A7J5ZPQ0), AMELA_G00253130 (A0A7J5ZQL4), AMELA_G00252530 (A0A7J5ZQU7), AMELA_G00275340 (A0A7J5ZQW4), AMELA_G00252450 (A0A7J5ZQX7), AMELA_G00256360 (A0A7J5ZRU1), AMELA_G00264070 (A0A7J5ZRZ0), AMELA_G00244210 (A0A7J5ZSL8), AMELA_G00244570 (A0A7J5ZSR2), AMELA_G00254090 (A0A7J5ZSW5), AMELA_G00247850 (A0A7J5ZTW0), AMELA_G00237270 (A0A7J5ZUD2), AMELA_G00238280 (A0A7J5ZUR2), AMELA_G00240380 (A0A7J5ZV65), AMELA_G00236140 (A0A7J5ZW50), AMELA_G00228410 (A0A7J5ZW83), AMELA_G00228990 (A0A7J5ZWC6), AMELA_G00250110 (A0A7J5ZWE5), AMELA_G00232270 (A0A7J5ZX91), AMELA_G00230290 (A0A7J5ZXB7), AMELA_G00236820 (A0A7J5ZY97), AMELA_G00223150 (A0A7J5ZYV3), AMELA_G00223370 (A0A7J5ZZ51), AMELA_G00222870 (A0A7J5ZZD1), AMELA_G00223520 (A0A7J5ZZH8), AMELA_G00213680 (A0A7J6A0J7), AMELA_G00213560 (A0A7J6A0Z0), AMELA_G00216850 (A0A7J6A156), AMELA_G00202170 (A0A7J6A293), AMELA_G00205240 (A0A7J6A347), AMELA_G00213770 (A0A7J6A377), AMELA_G00225100 (A0A7J6A3D0), AMELA_G00208870 (A0A7J6A3Q1), AMELA_G00218340 (A0A7J6A460), AMELA_G00210200 (A0A7J6A4B8), AMELA_G00193610 (A0A7J6A502), AMELA_G00192810 (A0A7J6A533), AMELA_G00192990 (A0A7J6A541), AMELA_G00194780 (A0A7J6A595), AMELA_G00194680 (A0A7J6A597), AMELA_G00194950 (A0A7J6A5B4), AMELA_G00195680 (A0A7J6A5J3), AMELA_G00196290 (A0A7J6A5R3), AMELA_G00196430 (A0A7J6A5S8), AMELA_G00199510 (A0A7J6A6I7), AMELA_G00200510 (A0A7J6A6U7), AMELA_G00200980 (A0A7J6A6X7), AMELA_G00185520 (A0A7J6A7I0), AMELA_G00193690 (A0A7J6A7J8), AMELA_G00185360 (A0A7J6A7K3), AMELA_G00194330 (A0A7J6A7R4), AMELA_G00185880 (A0A7J6A7S9), AMELA_G00195570 (A0A7J6A822), AMELA_G00188330 (A0A7J6A848), AMELA_G00189980 (A0A7J6A8J0), AMELA_G00177690 (A0A7J6A942), AMELA_G00200040 (A0A7J6A950), AMELA_G00200970 (A0A7J6A9G0), AMELA_G00179430 (A0A7J6A9H9), AMELA_G00179440 (A0A7J6A9X0), AMELA_G00187660 (A0A7J6AAA4), AMELA_G00198930 (A0A7J6AAD9), AMELA_G00188100 (A0A7J6AAE7), AMELA_G00182080 (A0A7J6AAV3), AMELA_G00190030 (A0A7J6ACJ4), AMELA_G00181750 (A0A7J6ACK4), AMELA_G00173300 (A0A7J6ACN4), AMELA_G00181410 (A0A7J6AD38), AMELA_G00182090 (A0A7J6AD81), AMELA_G00160850 (A0A7J6AEV2), AMELA_G00166370 (A0A7J6AF51), AMELA_G00166850 (A0A7J6AF99), AMELA_G00164770 (A0A7J6AG17), AMELA_G00147000 (A0A7J6AGJ4), AMELA_G00146850 (A0A7J6AGR2), AMELA_G00159230 (A0A7J6AHD7), RNF8 (AMELA_G00152600, A0A7J6AHY9), AMELA_G00146290 (A0A7J6AIT1), AMELA_G00141110 (A0A7J6ALH8), AMELA_G00121970 (A0A7J6ALM6), AMELA_G00135370 (A0A7J6ALR4), AMELA_G00126440 (A0A7J6ANC0), AMELA_G00124870 (A0A7J6ANH1), AMELA_G00136880 (A0A7J6ANU5), AMELA_G00111680 (A0A7J6APX5), AMELA_G00113260 (A0A7J6AQB7), AMELA_G00112580 (A0A7J6AQD3), AMELA_G00107370 (A0A7J6AQZ6), AMELA_G00114330 (A0A7J6ARB1), AMELA_G00097460 (A0A7J6ARV9), AMELA_G00111580 (A0A7J6AS33), AMELA_G00097590 (A0A7J6ASC1), AMELA_G00096910 (A0A7J6ASH4), AMELA_G00098570 (A0A7J6ASJ7), RNF168 (AMELA_G00103210, A0A7J6ATE4), AMELA_G00104860 (A0A7J6ATM0), AMELA_G00104530 (A0A7J6AUB9), AMELA_G00087480 (A0A7J6AUV6), AMELA_G00100380 (A0A7J6AVG1), AMELA_G00097130 (A0A7J6AVM4), AMELA_G00101290 (A0A7J6AVP6), AMELA_G00090540 (A0A7J6AVQ1), AMELA_G00101340 (A0A7J6AVQ7), AMELA_G00090530 (A0A7J6AVS2), AMELA_G00092460 (A0A7J6AWC2), AMELA_G00085770 (A0A7J6AWT9), AMELA_G00071470 (A0A7J6AXA4), AMELA_G00092740 (A0A7J6AYH8), AMELA_G00075410 (A0A7J6AYQ4), AMELA_G00075800 (A0A7J6AYT5), AMELA_G00070880 (A0A7J6AZ70), AMELA_G00078630 (A0A7J6AZH4), AMELA_G00075670 (A0A7J6B0D8), AMELA_G00083740 (A0A7J6B0M1), AMELA_G00083850 (A0A7J6B0R9), AMELA_G00084440 (A0A7J6B0U5), AMELA_G00095380 (A0A7J6B165), AMELA_G00059450 (A0A7J6B185), AMELA_G00058490 (A0A7J6B2T4), AMELA_G00066100 (A0A7J6B2U1), AMELA_G00083970 (A0A7J6B329), AMELA_G00078810 (A0A7J6B331), AMELA_G00065520 (A0A7J6B383), AMELA_G00047580 (A0A7J6B4Q6), AMELA_G00048300 (A0A7J6B4U1), AMELA_G00068280 (A0A7J6B5E6), AMELA_G00048550 (A0A7J6B5H1), AMELA_G00052400 (A0A7J6B6B6), AMELA_G00055780 (A0A7J6B6X3), AMELA_G00045130 (A0A7J6B7I6), AMELA_G00032570 (A0A7J6B7P8), AMELA_G00048280 (A0A7J6B7S3), AMELA_G00070740 (A0A7J6B7S7), AMELA_G00034680 (A0A7J6B817), AMELA_G00038760 (A0A7J6B985), AMELA_G00033670 (A0A7J6B9Q7), AMELA_G00036990 (A0A7J6BAR0), AMELA_G00023300 (A0A7J6BC35), AMELA_G00023840 (A0A7J6BCD1), AMELA_G00026210 (A0A7J6BCU1), AMELA_G00026070 (A0A7J6BDC3), AMELA_G00026540 (A0A7J6BED3), AMELA_G00022210 (A0A7J6BEL7), AMELA_G00004350 (A0A7J6BFM4), AMELA_G00026200 (A0A7J6BFM6), AMELA_G00008060 (A0A7J6BFW1), AMELA_G00007820 (A0A7J6BFX1), AMELA_G00005560 (A0A7J6BGJ8), AMELA_G00014900 (A0A7J6BH26), AMELA_G00010670 (A0A7J6BH43), AMELA_G00005590 (A0A7J6BHN0), AMELA_G00014590 (A0A7J6BJP8), AMELA_G00014650 (A0A7J6BL66)
